# Amino acid metabolism > biosynthesis > serine family > glycine

Organism: Tripterygium wilfordii
Source: MapMan bin assignment (PLAZA 5.0)

Amino acid metabolism > biosynthesis > serine family > glycine > serine hydroxymethyltransferase (SHM) (5):
TWI73G0334 TWI56G1074 TWI14G1178 TWI12G0303 TWI09G0452

Identifier: 4.1.4.3
Parent bin: Amino acid metabolism > biosynthesis > serine family
Child terms with annotated genes: Amino acid metabolism > biosynthesis > serine family > glycine > serine hydroxymethyltransferase (SHM) (5)
